MapMan bin: Cell cycle organisation > mitosis and meiosis > sister chromatid separation > spindle assembly checkpoint machinery > mitotic checkpoint kinase (MPS1)
Species: Olea europaea
Database: MapMan bin assignment (PLAZA 5.0)
Identifier: 13.3.4.5.6
Parent bin: Cell cycle organisation > mitosis and meiosis > sister chromatid separation > spindle assembly checkpoint machinery

Genes assigned to this bin (2):
- Oeu030035.2
- Oeu047924.1
